Protoheme biosynthesis in Cephaloticoccus capnophilus

Class: Porphyrin-containing compound metabolism. Proteins placed by automatic annotation (unreviewed entries).

Sub-pathway: protoheme from protoporphyrin-IX
Step 1 of 1: protoporphyrin ferrochelatase (EC 4.98.1.1); coproporphyrin ferrochelatase (EC 4.99.1.9). Genes: hemH (AXK12_07170, A0A139SJ13)
  heme b + 2 H(+) = protoporphyrin IX + Fe(2+) [RHEA:22584]
  Fe-coproporphyrin III + 2 H(+) = coproporphyrin III + Fe(2+) [RHEA:49572]

Not placed at a step:
Member: coproporphyrinogen III oxidase (coproporphyrin-forming) (EC 1.3.3.15). Genes: AXK12_02410 (A0A139SR28)
  coproporphyrinogen III + 3 O2 = coproporphyrin III + 3 H2O2 [RHEA:43436]
